Pathway: Methane metabolism - Candidatus Nitrosopelagicus brevis
KEGG pathway nbv00680
Organism: Candidatus Nitrosopelagicus brevis (Prokaryotes > Archaea > Nitrososphaerota > Nitrosopelagicus)
Genes are placed on KEGG's reference pathway by orthology. The organism may not use every step.
Class: Metabolism > Energy metabolism

Methane is metabolized principally by methanotrophs and methanogens in the global carbon cycle. Methanotrophs consume methane as the only source of carbon, while methanogens produce methane as a metabolic byproduct. Methylotrophs, which are microorganisms that can obtain energy for growth by oxidizing one-carbon compounds, such as methanol and methane, are situated between methanotrophs and methanogens. Methanogens can obtain energy for growth by converting a limited number of substrates to methane under anaerobic conditions. Three types of methanogenic pathways are known: CO2 to methane, methanol to methane, and acetate to methane. Methanogens use 2-mercaptoethanesulfonate (CoM; coenzyme M) as the terminal methyl carrier in methanogenesis and have four enzymes for CoM biosynthesis. Coenzyme B-Coenzyme M heterodisulfide reductase (Hdr), requiring for the final reaction steps of methanogenic pathway, is divided into two types: cytoplasmic HdrABC in most methanogens and membrane-bound HdrED in Methanosarcina species. In methanotrophs and methyltrophs methane is oxidized to form formaldehyde, which is at the diverging point for further oxidation to CO2 for energy source and assimilation for biosynthesis. There are three pathways that convert formaldehyde to C2 or C3 compounds: serine pathway, ribulose monophosphate pathway, and xylulose monophosphate pathway. The first two pathways are found in prokaryotes and the third is found in yeast. As a special case of methylotrophs, various amines can be used as carbon sources in trimethylamine metabolism.

F420 biosynthesis, archaea (module M00378, partly present):
(1) 5-Amino-6-(1-D-ribitylamino)uracil => 5-Amino-5-(4-hydroxybenzyl)-6-(D-ribitylimino)-5,6-dihydrouracil. Reaction R12161. No gene is listed for this step.
(2) 5-Amino-5-(4-hydroxybenzyl)-6-(D-ribitylimino)-5,6-dihydrouracil => 7,8-Didemethyl-8-hydroxy-5-deazariboflavin. Reaction R12162. No gene is listed for this step.
(3) New starting compound: (2S)-2-Phospholactate => (2S)-Lactyl-2-diphospho-5'-guanosine. (2S)-2-Phospholactate + GTP <=> (2S)-Lactyl-2-diphospho-5'-guanosine + Diphosphate (R09397, EC 2.7.7.68). Catalysed by 2-phospho-L-lactate/phosphoenolpyruvate guanylyltransferase: cofC (T478_0980).
(4) (2S)-Lactyl-2-diphospho-5'-guanosine + 7,8-Didemethyl-8-hydroxy-5-deazariboflavin => Coenzyme F420-0. 7,8-Didemethyl-8-hydroxy-5-deazariboflavin + (2S)-Lactyl-2-diphospho-5'-guanosine <=> Coenzyme F420-0 + GMP (R09398, EC 2.7.8.28). Catalysed by LPPG:FO 2-phospho-L-lactate transferase: cofD (T478_0979).
(5) Coenzyme F420-0 => Coenzyme F420-1. Coenzyme F420-0 + GTP + L-Glutamate <=> Coenzyme F420-1 + GDP + Orthophosphate (R09399, EC 6.3.2.31). Catalysed by coenzyme F420-0:L-glutamate ligase / coenzyme F420-1:gamma-L-glutamate ligase: cofE (T478_0550).
(6) Coenzyme F420-1 => Coenzyme F420. Coenzyme F420-1 + GTP + L-Glutamate <=> Coenzyme F420 + GDP + Orthophosphate (R09400, EC 6.3.2.34). Catalysed by coenzyme F420-0:L-glutamate ligase / coenzyme F420-1:gamma-L-glutamate ligase: cofE.

Serine biosynthesis, glycerate-3P => serine (module M00020, partly present):
(1) 3-Phospho-D-glycerate => 3-Phosphonooxypyruvate. 3-Phospho-D-glycerate + NAD+ <=> 3-Phosphonooxypyruvate + NADH + H+ (R01513, EC 1.1.1.95). Catalysed by D-3-phosphoglycerate dehydrogenase / 2-oxoglutarate reductase: pdxB (T478_1025).
(2) 3-Phosphonooxypyruvate => O-Phospho-L-serine. Reaction R04173. No gene is listed for this step.
(3) O-Phospho-L-serine => L-Serine. O-Phospho-L-serine + H2O <=> L-Serine + Orthophosphate (R00582, EC 3.1.3.3). Catalysed by phosphoserine phosphatase: serB (T478_0549).

Further reactions:
* Glycine => L-Serine. 5,10-Methylenetetrahydrofolate + Glycine + H2O <=> Tetrahydrofolate + L-Serine (R00945, EC 2.1.2.1). Catalysed by glycine hydroxymethyltransferase: glyA (T478_1497).
* D-Glycerate => 2-Phospho-D-glycerate. D-Glycerate + ATP <=> 2-Phospho-D-glycerate + ADP (R08572, EC 2.7.1.165). Catalysed by glycerate 2-kinase: T478_0908.
* 2-Phospho-D-glycerate <=> Phosphoenolpyruvate. 2-Phospho-D-glycerate <=> Phosphoenolpyruvate + H2O (R00658, EC 4.2.1.11). Catalysed by enolase 1/2/3: eno (T478_0249).
* Oxaloacetate => (S)-Malate. (S)-Malate + NAD+ <=> Oxaloacetate + NADH + H+ (R00342, EC 1.1.1.37). Catalysed by malate dehydrogenase: T478_0268.
* Acetate <=> Acetyl-CoA. ATP + Acetate + CoA <=> AMP + Diphosphate + Acetyl-CoA (R00235, EC 6.2.1.1). Catalysed by acetyl-CoA synthetase: acs (T478_0830).
* (2R)-3-Sulfolactate => 3-Sulfopyruvate. (2R)-3-Sulfolactate + NAD+ <=> 3-Sulfopyruvate + NADH + H+ (R07136, EC 1.1.1.37). Catalysed by malate dehydrogenase: T478_0268.
* Glycerone phosphate <=> D-Fructose 1,6-bisphosphate. D-Fructose 1,6-bisphosphate <=> Glycerone phosphate + D-Glyceraldehyde 3-phosphate (R01068, EC 4.1.2.13). Catalysed by fructose 1,6-bisphosphate aldolase/phosphatase: T478_0862; fructose-bisphosphate aldolase / 2-amino-3,7-dideoxy-D-threo-hept-6-ulosonate synthase: T478_0480.
* D-Fructose 1,6-bisphosphate => D-Fructose 6-phosphate. D-Fructose 1,6-bisphosphate + H2O <=> D-Fructose 6-phosphate + Orthophosphate (R00762, EC 3.1.3.11). Catalysed by fructose 1,6-bisphosphate aldolase/phosphatase: T478_0862.
* Methane => Methanol. Methane + Hydroquinone + Oxygen <=> Methanol + Quinone + H2O (R09518, EC 1.14.18.3). Catalysed by methane monooxygenase subunit A: T478_0302; methane/ammonia monooxygenase subunit B: T478_0298; methane/ammonia monooxygenase subunit C: T478_0300.
* L-Serine => 5,10-Methylenetetrahydromethanopterin. L-Serine + 5,6,7,8-Tetrahydromethanopterin <=> 5,10-Methylenetetrahydromethanopterin + Glycine + H2O (R09099, EC 2.1.2.1). Catalysed by glycine hydroxymethyltransferase: glyA.
* 2-Phospho-D-glycerate <=> 3-Phospho-D-glycerate (R01518, EC 5.4.2.11, 5.4.2.12). Catalysed by 2,3-bisphosphoglycerate-dependent phosphoglycerate mutase: T478_0208; 2,3-bisphosphoglycerate-independent phosphoglycerate mutase: apgM (T478_1093).
* Phosphoenolpyruvate => Enolpyruvoyl-2-diphospho-5'-guanosine. Phosphoenolpyruvate + GTP <=> Enolpyruvoyl-2-diphospho-5'-guanosine + Diphosphate (R12646, EC 2.7.7.105). Catalysed by 2-phospho-L-lactate/phosphoenolpyruvate guanylyltransferase: cofC.
* Enolpyruvoyl-2-diphospho-5'-guanosine + 7,8-Didemethyl-8-hydroxy-5-deazariboflavin => Dehydro coenzyme F420-0. Enolpyruvoyl-2-diphospho-5'-guanosine + 7,8-Didemethyl-8-hydroxy-5-deazariboflavin <=> GMP + Dehydro coenzyme F420-0 (R12648, EC 2.7.8.28). Catalysed by LPPG:FO 2-phospho-L-lactate transferase: cofD.
